One subsystem of EMBL GEMs Actinomyces suimastitidis DSM 15538, a genome-scale metabolic model of Actinomyces suimastitidis DSM 15538: 21 reactions and 19 genes.
The model file names no subsystems; reactions are grouped by the subsystem or pathway that their identifiers have in BiGG, VMH, KEGG or MetaCyc, so a group may be only a fragment of its pathway.

reaction | equation | compartment | EC | gene rule | PMID
Adenylosuccinate synthase | L-Aspartate + GTP + IMP -> N6-(1,2-Dicarboxyethyl)-AMP + GDP + 2 H+ + Phosphate | cytosol | 6.3.4.4 | WP_026459884.1 | -
Adenylsuccinate lyase | N6-(1,2-Dicarboxyethyl)-AMP <-> AMP + Fumarate | cytosol | 4.3.2.2 | WP_034285045.1 | -
Adenylosuccinate lyase | (S)-2-[5-Amino-1-(5-phospho-D-ribosyl)imidazole-4-carboxamido]succinate <-> 5-Amino-1-(5-Phospho-D-ribosyl)imidazole-4-carboxamide + Fumarate | cytosol | 4.3.2.2 | WP_034285045.1 | -
Phosphoribosylaminoimidazolecarboxamide formyltransferase | 10-Formyltetrahydrofolate + 5-Amino-1-(5-Phospho-D-ribosyl)imidazole-4-carboxamide <-> 5-Formamido-1-(5-phospho-D-ribosyl)imidazole-4-carboxamide + 5,6,7,8-Tetrahydrofolate | cytosol | 2.1.2.3 | WP_026460298.1 | -
IMP cyclohydrolase | H2O + IMP <-> 5-Formamido-1-(5-phospho-D-ribosyl)imidazole-4-carboxamide | cytosol | 3.5.4.10 | WP_026460298.1 | -
Phosphoribosylglycinamide formyltransferase | 10-Formyltetrahydrofolate + N1-(5-Phospho-D-ribosyl)glycinamide <-> N2-Formyl-N1-(5-phospho-D-ribosyl)glycinamide + H+ + 5,6,7,8-Tetrahydrofolate | cytosol | 2.1.2.2 | WP_026460297.1 or WP_026461126.1 | -
Phosphoribosylformylglycinamidine synthase | ATP + N2-Formyl-N1-(5-phospho-D-ribosyl)glycinamide + L-Glutamine + H2O -> ADP + 2-(Formamido)-N1-(5-phospho-D-ribosyl)acetamidine + L-Glutamate + H+ + Phosphate | cytosol | 6.3.5.3 | WP_026459792.1 and WP_026459793.1 | -
Phosphoribosylaminoimidazole synthase | ATP + 2-(Formamido)-N1-(5-phospho-D-ribosyl)acetamidine -> ADP + 5-amino-1-(5-phospho-D-ribosyl)imidazole + 2 H+ + Phosphate | cytosol | 6.3.3.1 | WP_026460272.1 | -
Aspartate carbamoyltransferase | L-Aspartate + Carbamoyl phosphate -> N-Carbamoyl-L-aspartate + H+ + Phosphate | cytosol | 2.1.3.2 | WP_026461085.1 | -
Dihydroorotase | (S)-Dihydroorotate + H2O <-> N-Carbamoyl-L-aspartate + H+ | cytosol | 3.5.2.3 | WP_026461084.1 | -
CTP synthase (glutamine) | ATP + L-Glutamine + H2O + UTP -> ADP + CTP + L-Glutamate + 2 H+ + Phosphate | cytosol | 6.3.4.2 | - | -
Dihydoorotic acid dehydrogenase (quinone8) | (S)-Dihydroorotate + Ubiquinone-8 -> Orotate + Ubiquinol-8 | cytosol | - | WP_026460996.1 | -
Orotate phosphoribosyltransferase | Orotidine 5'-phosphate + Diphosphate <-> Orotate + 5-Phospho-alpha-D-ribose 1-diphosphate | cytosol | 2.4.2.10 | WP_026459902.1 | -
Glutamine phosphoribosyldiphosphate amidotransferase | L-Glutamine + H2O + 5-Phospho-alpha-D-ribose 1-diphosphate -> L-Glutamate + Diphosphate + 5-Phospho-beta-D-ribosylamine | cytosol | 2.4.2.14 | WP_026460273.1 or WP_034285698.1 | -
Phosphoribosylglycinamide synthase | ATP + Glycine + 5-Phospho-beta-D-ribosylamine <-> ADP + N1-(5-Phospho-D-ribosyl)glycinamide + H+ + Phosphate | cytosol | 6.3.4.13 | WP_026459789.1 | -
GAR transformylase-T | ATP + Formate + N1-(5-Phospho-D-ribosyl)glycinamide -> ADP + N2-Formyl-N1-(5-phospho-D-ribosyl)glycinamide + H+ + Phosphate | cytosol | 2.1.2.- | WP_026461126.1 | -
Dihydroorotic acid (menaquinone-8) | (S)-Dihydroorotate + Menaquinone 8 -> Menaquinol 8 + Orotate | cytosol | - | WP_026460996.1 | -
IMP dehydrogenase | H2O + IMP + NAD+ -> H+ + NADH + Xanthosine 5'-phosphate | cytosol | 1.1.1.205 | WP_026460513.1 | -
GMP synthase | ATP + L-Glutamine + H2O + Xanthosine 5'-phosphate -> AMP + L-Glutamate + GMP + 2 H+ + Diphosphate | cytosol | 6.3.5.2 | WP_034285183.1 | -
Orotidine-5'-phosphate decarboxylase | H+ + Orotidine 5'-phosphate -> CO2 + UMP | cytosol | 4.1.1.23 | WP_026461081.1 | -
Phosphoribosylaminoimidazolesuccinocarboxamide synthase | 5-amino-1-(5-phospho-D-ribosyl)imidazole-4-carboxylate + L-Aspartate + ATP -> (S)-2-[5-Amino-1-(5-phospho-D-ribosyl)imidazole-4-carboxamido]succinate + ADP + H+ + Phosphate | cytosol | 6.3.2.6 | WP_026459790.1 | -

Subsystem: Purine and Pyrimidine Biosynthesis